Peptidoglycan recycling in Naumannella cuiyingiana

Class: Cell wall biogenesis. Proteins placed by automatic annotation (unreviewed entries).

Member: anhydro-N-acetylmuramic acid kinase (EC 2.7.1.170). Genes: anmK (GGQ54_001118, A0A7Z0D859)
  1,6-anhydro-N-acetyl-beta-muramate + ATP + H2O = N-acetyl-D-muramate 6-phosphate + ADP + H(+) [RHEA:24952]
